Tryptophan metabolism - Pandoraea fibrosis
KEGG pathway pfib00380
Organism: Pandoraea fibrosis (Prokaryotes > Bacteria > Betaproteobacteria > Pandoraea)
Genes are placed on KEGG's reference pathway by orthology. The organism may not use every step.
Class: Metabolism > Amino acid metabolism

Tryptophan metabolism, tryptophan => kynurenine => 2-aminomuconate (module M00038, partly present):
(1) L-Tryptophan => L-Formylkynurenine. L-Tryptophan + Oxygen <=> L-Formylkynurenine (R00678, EC 1.13.11.11). Catalysed by tryptophan 2,3-dioxygenase: kynA (PI93_010175).
(2) L-Formylkynurenine => L-Kynurenine. L-Formylkynurenine + H2O <=> Formate + L-Kynurenine (R01959, EC 3.5.1.9). Catalysed by arylformamidase: PI93_010930, PI93_011840, PI93_011685, PI93_020765; arylformamidase: kynB (PI93_010185).
(3) L-Kynurenine => 3-Hydroxy-L-kynurenine. Reaction R01960. No gene is listed for this step.
(4) 3-Hydroxy-L-kynurenine => 3-Hydroxyanthranilate. 3-Hydroxy-L-kynurenine + H2O <=> 3-Hydroxyanthranilate + L-Alanine (R02668, EC 3.7.1.3). Catalysed by kynureninase: kynU (PI93_010180).
(5) 3-Hydroxyanthranilate => 2-Amino-3-carboxymuconate semialdehyde. 3-Hydroxyanthranilate + Oxygen <=> 2-Amino-3-carboxymuconate semialdehyde (R02665, EC 1.13.11.6). Catalysed by 3-hydroxyanthranilate 3,4-dioxygenase: PI93_010945.
(6) 2-Amino-3-carboxymuconate semialdehyde => 2-Aminomuconate semialdehyde. 2-Amino-3-carboxymuconate semialdehyde <=> 2-Aminomuconate semialdehyde + CO2 (R04323, EC 4.1.1.45). Catalysed by aminocarboxymuconate-semialdehyde decarboxylase: PI93_010940, PI93_021395.
(7) 2-Aminomuconate semialdehyde => 2-Aminomuconate. 2-Aminomuconate semialdehyde + NAD+ + H2O <=> 2-Aminomuconate + H+ + NADH (R03889, EC 1.2.1.32). Catalysed by aminomuconate-semialdehyde/2-hydroxymuconate-6-semialdehyde dehydrogenase: PI93_010955, PI93_002965.

Further reactions:
* 3-Hydroxyanthranilate => Cinnavalininate. 2 3-Hydroxyanthranilate + 4 Oxygen <=> Cinnavalininate + 2 Superoxide + 2 Hydrogen peroxide + 2 H+ (R02670, EC 1.11.1.6). Catalysed by catalase: PI93_001575, PI93_004425.
* Indole-3-acetaldehyde => Indole-3-acetate. Indole-3-acetaldehyde + NAD+ + H2O <=> Indole-3-acetate + NADH + H+ (R02678, EC 1.2.1.3). Catalysed by aldehyde dehydrogenase (NAD+): PI93_021125, PI93_021620, PI93_004755, PI93_010870, PI93_016285.
* (Indol-3-yl)acetamide => Indole-3-acetate. (Indol-3-yl)acetamide + H2O <=> Indole-3-acetate + Ammonia (R03096, EC 3.5.1.4). Catalysed by amidase: PI93_010370.
* L-Formylkynurenine => Formylanthranilate. L-Formylkynurenine + H2O <=> Formylanthranilate + L-Alanine (R03936, EC 3.7.1.3). Catalysed by kynureninase: kynU.
* Formylanthranilate => Anthranilate. Formylanthranilate + H2O <=> Formate + Anthranilate (R00988, EC 3.5.1.9). Catalysed by arylformamidase: PI93_010930, PI93_011840, PI93_011685, PI93_020765; arylformamidase: kynB.
* L-Kynurenine => Anthranilate. L-Kynurenine + H2O <=> Anthranilate + L-Alanine (R00987, EC 3.7.1.3). Catalysed by kynureninase: kynU.
* 3-Hydroxykynurenamine => 4,8-Dihydroxyquinoline. 3-Hydroxykynurenamine + Oxygen <=> 4,8-Dihydroxyquinoline + Ammonia + Hydrogen peroxide (R04907, EC 1.4.3.4). Catalysed by monoamine oxidase: PI93_023850.
* 2-Oxoadipate => Glutaryl-CoA. 2-Oxoadipate + CoA + NAD+ <=> Glutaryl-CoA + CO2 + NADH + H+ (R01933, EC 1.2.1.-). Catalysed by dihydrolipoyl dehydrogenase: lpdA (PI93_013620), lpdA (PI93_017670); 2-oxoglutarate dehydrogenase E2 component (dihydrolipoamide succinyltransferase): odhB (PI93_013615).
* Glutaryl-CoA => Crotonoyl-CoA. Glutaryl-CoA + Electron-transferring flavoprotein <=> Crotonoyl-CoA + Reduced electron-transferring flavoprotein + CO2 (R02488, EC 1.3.8.6). Catalysed by glutaryl-CoA dehydrogenase: PI93_010165.
* Crotonoyl-CoA => (S)-3-Hydroxybutanoyl-CoA. (S)-3-Hydroxybutanoyl-CoA <=> Crotonoyl-CoA + H2O (R03026, EC 4.2.1.17). Catalysed by enoyl-CoA hydratase: PI93_006160.
* Acetoacetyl-CoA => Acetyl-CoA. 2 Acetyl-CoA <=> CoA + Acetoacetyl-CoA (R00238, EC 2.3.1.9). Catalysed by acetyl-CoA C-acetyltransferase: PI93_013805, PI93_013830, PI93_009360, PI93_001970, PI93_014170.
* 2-Aminomuconate => gamma-Oxalocrotonate. 2-Aminomuconate + H2O <=> gamma-Oxalocrotonate + Ammonia (R03887, EC 3.5.99.5). Catalysed by 2-aminomuconate deaminase: PI93_010950.
* 5-Hydroxy-N-formylkynurenine => 5-Hydroxykynurenine. 5-Hydroxy-N-formylkynurenine + H2O <=> 5-Hydroxykynurenine + Formate (R04911, EC 3.5.1.9). Catalysed by arylformamidase: PI93_010930, PI93_011840, PI93_011685, PI93_020765; arylformamidase: kynB.
* 5-Hydroxykynurenamine => 4,6-Dihydroxyquinoline. 5-Hydroxykynurenamine + H2O + Oxygen <=> 4,6-Dihydroxyquinoline + Ammonia + Hydrogen peroxide + H2O (R04908, EC 1.4.3.4). Catalysed by monoamine oxidase: PI93_023850.
* Serotonin => 5-Hydroxyindoleacetaldehyde. Serotonin + H2O + Oxygen <=> 5-Hydroxyindoleacetaldehyde + Ammonia + Hydrogen peroxide (R02908, EC 1.4.3.4). Catalysed by monoamine oxidase: PI93_023850.
* 5-Hydroxyindoleacetaldehyde => 5-Hydroxyindoleacetate. 5-Hydroxyindoleacetaldehyde + NAD+ + H2O <=> 5-Hydroxyindoleacetate + H+ + NADH (R04903, EC 1.2.1.3). Catalysed by aldehyde dehydrogenase (NAD+): PI93_021125, PI93_021620, PI93_004755, PI93_010870, PI93_016285.
* Tryptamine => Indole-3-acetaldehyde. Tryptamine + H2O + Oxygen <=> Indole-3-acetaldehyde + Ammonia + Hydrogen peroxide (R02173, EC 1.4.3.4). Catalysed by monoamine oxidase: PI93_023850.
